# Phytohormone action > auxin > transport > auxin efflux transporter (PILS)

Organism: Manihot esculenta
Source: MapMan bin assignment (MapMan store resource 540)

Genes assigned to this bin (9):
- LOC110623749 (protein PIN-LIKES 6)
- LOC110609865 (protein PIN-LIKES 7)
- LOC110617150 (protein PIN-LIKES 2)
- LOC110606692 (protein PIN-LIKES 3)
- LOC110605807 (protein PIN-LIKES 3)
- LOC110619793 (protein PIN-LIKES 2)
- LOC110609209 (protein PIN-LIKES 7)
- LOC110623654 (protein PIN-LIKES 3)
- LOC110600125 (protein PIN-LIKES 2)

Identifier: 11.2.4.2
Parent bin: Phytohormone action > auxin > transport
